PpGpp biosynthesis in Frondihabitans australicus

Class: Purine metabolism. Proteins placed by automatic annotation (unreviewed entries).

Sub-pathway: ppGpp from GTP
Step 1 of 2: GTP diphosphokinase (EC 2.7.6.5). Genes: C8E83_1186 (A0A495IEL2)
  GTP + ATP = guanosine 3'-diphosphate 5'-triphosphate + AMP [RHEA:22088]
